Menaquinone biosynthesis in Bifidobacterium cebidarum

Class: Quinol/quinone metabolism. Proteins placed by automatic annotation (unreviewed entries).

Sub-pathway: menaquinol from 1,4-dihydroxy-2-naphthoate
Step 1 of 2: 1,4-dihydroxy-2-naphthoate polyprenyltransferase (EC 2.5.1.74). Genes: menA (F7D08_0204, A0A6I1GEY9)
  an all-trans-polyprenyl diphosphate + 1,4-dihydroxy-2-naphthoate + H(+) = a 2-demethylmenaquinol + CO2 + diphosphate [RHEA:26478]
